L-proline biosynthesis in Pedococcus cremeus

Class: Amino-acid biosynthesis. Proteins placed by automatic annotation (unreviewed entries).

Sub-pathway: L-glutamate 5-semialdehyde from L-glutamate
Step 1 of 2: glutamate 5-kinase (EC 2.7.2.11). Genes: proB (SAMN05216199_0740, A0A1H9QT69)
  L-glutamate + ATP = L-glutamyl 5-phosphate + ADP [RHEA:14877]
Step 2 of 2: glutamate-5-semialdehyde dehydrogenase (EC 1.2.1.41). Genes: proA (SAMN05216199_0736, A0A1H9QSZ5)
  L-glutamate 5-semialdehyde + phosphate + NADP(+) = L-glutamyl 5-phosphate + NADPH + H(+) [RHEA:19541]

Sub-pathway: L-proline from L-glutamate 5-semialdehyde
Step 1 of 1: pyrroline-5-carboxylate reductase (EC 1.5.1.2). Genes: proC (SAMN05216199_0335, A0A1H9XTG5)
  L-proline + NAD(+) = (S)-1-pyrroline-5-carboxylate + NADH + 2 H(+) [RHEA:14105]
  L-proline + NADP(+) = (S)-1-pyrroline-5-carboxylate + NADPH + 2 H(+) [RHEA:14109]

Not placed at a step:
Other members. Genes: SAMN05216199_0168 (A0A1H9XRE2)
